Organism: Arabidopsis thaliana
Source: MapMan bin assignment (MapMan store resource 532)

Genes assigned to this bin (1):
- CCD8 (carotenoid cleavage dioxygenase 8)

MapMan bin: Phytohormone action > strigolactone > biosynthesis > carotenoid cleavage dioxygenase (CCD8)
Identifier: 11.9.1.3
Parent bin: Phytohormone action > strigolactone > biosynthesis
